mRNA surveillance pathway - Bombus terrestris (buff-tailed bumblebee)
KEGG pathway bter03015
Organism: Bombus terrestris (buff-tailed bumblebee) (Eukaryotes > Animals > Insects > Hymenoptera)
Derived from the reference map by orthology, which does not show that the pathway is active here.
Class: Genetic Information Processing > Translation

Interactions and regulation (reference wiring, genes placed by orthology)
* Key: -> activation, -| inhibition, => induced expression, =| repressed expression, --- binding, -+- dissociation, ..> indirect effect, -/- lost interaction, ... state change.
* Cbp80 --- Cbp20; Upf1
* Cpsf5 --- Cpsf6
* cbc --- Pcf11
* the complex of Fip1 + Cpsf73 + CPSF2 + CPSF1 + Clp --- the complex of Wdr33 + Wdr82 + 100647345 [PPP1C]/100645394 [PPP1C] + Ssu72
* 100650712 [NXF]/100642943 [NXF]/105666311 [NXF] --- Nxt1
* Sym --- the complex of CstF50 + CstF64 + su(f)
* msi group (msi, Rbp6, Hrb27C, 100644912 [MSI]) --- pAbp
* eRF1 --- the complex of Upf1 + Upf2 + Upf3
* the complex of Upf1 + Upf2 + Upf3 --- eRF3
* eRF3 --- pAbp
* nonC --- mts group (mts, tws, wdb, Pp2A-29B, 105666989 [PPP2R3], 100645131 [PPP2R3], 100645329 [PPP2R5]); 100650717 [SMG7]
* nonC -> Upf1 (phosphorylation, binding/association)
* 100650717 [SMG7] --- Smg5; Upf1
* Smg5 --- Upf1
* mts group --- Smg5; 100651950 [SMG6]
* 100651950 [SMG6] --- Upf1
* HBS1 --- 100646771 [PELO]

Genes
* Cbp80 (100651691): nuclear cap-binding protein subunit 1 [K12882]
* Cbp20 (100644714): nuclear cap-binding protein subunit 2 isoform X3 [K12883]
* Upf3 (100643701): regulator of nonsense transcripts 3A [K14328]
* tsu (100646731): RNA-binding protein 8A [K12876]
* mago (100645404): protein mago nashi homolog [K12877]
* btz (100650747): protein CASC3 isoform X1 [K14323]
* 100643803: eukaryotic initiation factor 4A-III [K13025; EC 5.6.2.7]
* Bin1 (100650830): histone deacetylase complex subunit SAP18 isoform X1 [K14324]
* Pnn (100644770): pinin isoform X1 [K13114]
* Acn (100644957): LOW QUALITY PROTEIN: apoptotic chromatin condensation inducer in the nucleus [K12875]
* 100646991: RNA-binding protein with serine-rich domain 1-A [K14325]
* Ref1 (100645586): THO complex subunit 4 [K12881]
* Dbp80 (100644937): DEAD-box helicase Dbp80 [K18655; EC 5.6.2.7]
* Gle1 (100645251): nucleoporin GLE1 [K18723]
* 100650712: nuclear RNA export factor 1 [K14284]
* 100642943: nuclear RNA export factor 1 [K14284]
* 105666311: nuclear RNA export factor 2-like [K14284]
* Nxt1 (100648665): NTF2-related export protein [K14285]
* Hel25E (100651252): ATP-dependent RNA helicase WM6 [K12812; EC 5.6.2.7]
* Pym (100647515): LOW QUALITY PROTEIN: partner of Y14 and mago [K14294]
* Srrm1 (100650047): LOW QUALITY PROTEIN: serine/arginine repetitive matrix protein 1 [K13171]
* mRNA-cap (105666294): mRNA-capping enzyme [K13917; EC 2.7.7.50, 3.6.1.74]
* Rnmt (100643818): mRNA cap guanine-N7 methyltransferase [K00565; EC 2.1.1.56]
* 100645958: RNA-binding protein cabeza isoform X1 [K13098]
* TBPH (100646812): TAR DNA-binding protein 43 isoform X1 [K23600]
* Pabp2 (100646108): polyadenylate-binding protein 2-B [K14396]
* Cpsf5 (100649626): cleavage and polyadenylation specificity factor subunit 5 [K14397]
* Cpsf6 (100651995): cleavage and polyadenylation specificity factor subunit CG7185 isoform X1 [K14398]
* hrg (100643840): poly(A) polymerase type 3 [K14376; EC 2.7.7.19]
* cbc (100645103): LOW QUALITY PROTEIN: protein CLP1 homolog [K14399; EC 2.7.1.78]
* Pcf11 (100651069): LOW QUALITY PROTEIN: uncharacterized protein LOC100651069 [K14400]
* CPSF1 (100648387): cleavage and polyadenylation specificity factor subunit 1 [K14401]
* CPSF2 (100642486): probable cleavage and polyadenylation specificity factor subunit 2 [K14402]
* Cpsf73 (105666336): cleavage and polyadenylation specificity factor 73 [K14403; EC 3.1.27.-]
* Clp (100643700): cleavage and polyadenylation specificity factor subunit 4 isoform X1 [K14404]
* Fip1 (100648565): pre-mRNA 3'-end-processing factor FIP1 [K14405]
* Wdr33 (100646419): uncharacterized protein LOC100646419 [K15542]
* Wdr82 (100651686): WD repeat-containing protein 82 [K14962]
* 100647345: serine/threonine-protein phosphatase PP1-beta catalytic subunit isoform X2 [K06269; EC 3.1.3.16]
* 100645394: serine/threonine-protein phosphatase alpha-2 isoform [K06269; EC 3.1.3.16]
* Ssu72 (100646864): RNA polymerase II subunit A C-terminal domain phosphatase SSU72 [K15544; EC 3.1.3.16]
* CstF50 (100644830): cleavage stimulation factor subunit 1 [K14406]
* CstF64 (105666049): cleavage stimulation factor subunit 2 isoform X1 [K14407]
* su(f) (100643295): protein suppressor of forked [K14408]
* Sym (100644858): symplekin [K06100]
* msi (100644427): RNA-binding protein Musashi homolog 2 isoform X1 [K14411]
* Rbp6 (100650714): RNA-binding protein Musashi homolog Rbp6 [K14411]
* 100644912: RNA-binding protein Musashi homolog Rbp6 isoform X1 [K14411]
* Hrb27C (100645060): heterogeneous nuclear ribonucleoprotein 27C isoform X4 [K14411]
* pAbp (100650967): polyadenylate-binding protein 1 [K13126]
* eRF1 (100644294): LOW QUALITY PROTEIN: eukaryotic peptide chain release factor subunit 1 [K03265]
* eRF3 (100647155): eukaryotic peptide chain release factor GTP-binding subunit ERF3A [K03267]
* Upf1 (100644215): regulator of nonsense transcripts 1 [K14326; EC 5.6.2.5, 5.6.2.3]
* Upf2 (100647091): regulator of nonsense transcripts 2 [K14327]
* nonC (100646678): LOW QUALITY PROTEIN: serine/threonine-protein kinase SMG1 [K08873; EC 2.7.11.1]
* 100650717: LOW QUALITY PROTEIN: protein SMG7-like [K14409]
* Smg5 (105665838): protein SMG5 [K11125]
* 100651950: telomerase-binding protein EST1A isoform X4 [K11124; EC 3.1.-.-]
* mts (100646859): serine/threonine-protein phosphatase 2A catalytic subunit alpha isoform [K04382; EC 3.1.3.16]
* Pp2A-29B (100650625): serine/threonine-protein phosphatase 2A 65 kDa regulatory subunit A alpha isoform isoform X2 [K03456]
* tws (100645140): protein phosphatase PP2A 55 kDa regulatory subunit isoform X2 [K04354]
* 105666989: serine/threonine-protein phosphatase 2A regulatory subunit B'' subunit gamma [K11583]
* 100645131: uncharacterized protein LOC100645131 isoform X1 [K11583]
* wdb (100651075): LOW QUALITY PROTEIN: serine/threonine-protein phosphatase 2A 56 kDa regulatory subunit epsilon isoform [K11584]
* 100645329: serine/threonine-protein phosphatase 2A 56 kDa regulatory subunit gamma isoform isoform X2 [K11584]
* HBS1 (100644368): HBS1-like protein isoform X1 [K14416]
* 100646771: protein pelota [K06965]
